Organism: Zostera marina
Source: MapMan bin assignment (PLAZA 5.0)

Polypeptide (4):
Zosma01g28300, Zosma04g01960, Zosma05g08880, Zosma05g15390

Receptor (1):
Zosma05g29130

MapMan bin: Phytohormone action > signalling peptides > NCRP (non-cysteine-rich-peptide) category > PIP/PIPL-peptide activity
Identifier: 11.10.1.1
Parent bin: Phytohormone action > signalling peptides > NCRP (non-cysteine-rich-peptide) category
Child terms with annotated genes: Phytohormone action > signalling peptides > NCRP (non-cysteine-rich-peptide) category > PIP/PIPL-peptide activity > PIP/PIPL-precursor polypeptide (4); Phytohormone action > signalling peptides > NCRP (non-cysteine-rich-peptide) category > PIP/PIPL-peptide activity > PIP/PIPL peptide receptor (RLK7) (1)
